Pathway: Biosynthesis of vancomycin group antibiotics - Streptomyces decoyicus
KEGG pathway sdw01055
Organism: Streptomyces decoyicus (Prokaryotes > Bacteria > Actinomycetota > Streptomyces)
Genes are placed on KEGG's reference pathway by orthology. The organism may not use every step.
Class: Metabolism > Metabolism of terpenoids and polyketides

Reactions
dTDP-glucose => dTDP-4-oxo-6-deoxy-D-glucose. dTDP-glucose <=> dTDP-4-oxo-6-deoxy-D-glucose + H2O (R06513, EC 4.2.1.46). Catalysed by dTDP-glucose 4,6-dehydratase: rfbB (K7C20_32505).
dTDP-4-oxo-6-deoxy-D-glucose => dTDP-3,4-dioxo-2,6-dideoxy-D-glucose. dTDP-4-oxo-6-deoxy-D-glucose <=> dTDP-3,4-dioxo-2,6-dideoxy-D-glucose + H2O (R05518, EC 4.2.1.159). Catalysed by dTDP-4-dehydro-6-deoxy-alpha-D-glucopyranose 2,3-dehydratase: K7C20_32610.
dTDP-3-amino-2,3,6-trideoxy-C-methyl-D-erythro-hexopyranos-4-ulose <=> dTDP-L-4-oxovancosamine (R06628, EC 5.1.3.-). Catalysed by 5-epimerase: K7C20_32595.
